Coenzyme metabolism > NAD/NADP biosynthesis > de-novo pathway > aspartate oxidase
Vanilla planifolia, MapMan bin assignment (PLAZA 5.0)

Identifier: 7.9.1.1
Parent bin: Coenzyme metabolism > NAD/NADP biosynthesis > de-novo pathway

Genes assigned to this bin (1):
- HPP92_003798
